Organism: Medicago truncatula
Source: MapMan bin assignment (PLAZA 5.0)

Genes assigned to this bin (2):
- Medtr3g013710
- Medtr5g095820

MapMan bin: Nucleotide metabolism > purines > ribonucleotide (RN) anabolism > bifunctional 5-aminoimidazole-4-carboxamide RN transformylase and IMP cyclohydrolase
Identifier: 6.1.1.9
Parent bin: Nucleotide metabolism > purines > ribonucleotide (RN) anabolism
